One subsystem of EMBL GEMs Brevinema andersonii ATCC 43811, a genome-scale metabolic model of Brevinema andersonii ATCC 43811: 7 reactions and 4 genes.
The model file names no subsystems; reactions are grouped by the subsystem or pathway that their identifiers have in BiGG, VMH, KEGG or MetaCyc, so a group may be only a fragment of its pathway.

- 7,8-Dihydrofolate + NADP+ <-> NADPH + Folate in the cytosol. Dihydrofolate reductase, no gene assigned.
- ATP + Formate + 5,6,7,8-Tetrahydrofolate -> 10-Formyltetrahydrofolate + ADP + Phosphate in the cytosol. Formate-tetrahydrofolate ligase (EC 6.3.4.3), encoded by WP_092318096.1.
- H2O + 5,10-Methenyltetrahydrofolate <-> 10-Formyltetrahydrofolate + H+ in the cytosol. Methenyltetrahydrofolate cyclohydrolase (EC 3.5.4.9), encoded by WP_092318096.1.
- Glycolaldehyde + H2O + NAD+ -> Glycolate + 2 H+ + NADH in the cytosol. Glycolaldehyde dehydrogenase (EC 1.2.1.21), encoded by WP_092318055.1.
- 5,10-Methylenetetrahydrofolate + NADP+ <-> 5,10-Methenyltetrahydrofolate + NADPH in the cytosol. Methylenetetrahydrofolate dehydrogenase (NADP) (EC 1.5.1.5), encoded by WP_092318096.1.
- H2O + 5,10-Methenyltetrahydrofolate -> 5-Formyltetrahydrofolate + H+ in the cytosol. Tetrahydrofolate aminomethyltransferase (EC 2.1.2.10), encoded by WP_092318894.1.
- 5-Formyltetrahydrofolate + ATP -> ADP + 5,10-Methenyltetrahydrofolate + Phosphate in the cytosol. 5 formethyltetrahydrofolate cyclo ligase (EC 6.3.3.2), encoded by WP_092317328.1.

Subsystem: Folate Metabolism